One subsystem of AGORA2 Halomonas campaniensis LS21, a genome-scale metabolic model of Halomonas campaniensis LS21, version 2.01: 10 reactions and 8 genes.
Reactions are grouped by the subsystem they have in other AGORA2 strains.

1. acyl-carrier protein synthase, EC 2.7.8.7
   apoprotein + CoA => acyl carrier protein + H+ + adenosine 3,5-bismonophosphate(4-)  (cytoplasm)
   Genes: FF32_RS16610

2. 3-methyl-2-oxobutanoate hydroxymethyltransferase, EC 2.1.2.11
   3-methyl-2-oxobutanoate + H2O + 5,10-Methylenetetrahydrofolate => 2-Dehydropantoate + 5,6,7,8-Tetrahydrofolate  (cytoplasm)
   Genes: FF32_RS07805

3. 2 dehydropantoate 2 reductase, EC 1.1.1.169
   2-Dehydropantoate + H+ + NADPH <=> NADP+ + (R)-Pantoate  (cytoplasm)
   Genes: FF32_RS02935

4. pantothenate synthase, EC 6.3.2.1
   beta-alanine + ATP + (R)-Pantoate => AMP + H+ + (R)-Pantothenate + Diphosphate  (cytoplasm)
   Genes: FF32_RS07800

5. Pantothenate Kinase, EC 2.7.1.33
   ATP + (R)-Pantothenate => D-4-Phosphopantothenate + ADP + H+  (cytoplasm)
   Genes: FF32_RS06915

6. Phosphopantothenate-Cysteine Ligase, EC 6.3.2.-, 6.3.2.5
   D-4-Phosphopantothenate + ATP + L-cysteine => N-((R)-4-Phosphopantothenoyl)-L-cysteine + AMP + H+ + Diphosphate  (cytoplasm)
   Genes: FF32_RS08490

7. Phosphopantothenoylcysteine Decarboxylase, EC 4.1.1.36
   N-((R)-4-Phosphopantothenoyl)-L-cysteine + H+ => CO2 + Pantetheine 4-phosphate  (cytoplasm)
   Genes: FF32_RS08490 and FF32_RS08490

8. Phosphopantetheine Adenylyltransferase (Ec 2.7.7.3)
   ATP + H+ + Pantetheine 4-phosphate => Dephospho-CoA + Diphosphate  (cytoplasm)
   Genes: FF32_RS02645

9. Dephospho Coenzyme A Kinase, EC 2.7.1.24
   ATP + Dephospho-CoA => ADP + CoA + H+  (cytoplasm)
   Genes: FF32_RS15550

10. (R)-4-Phosphopantothenate:L-Cysteine Ligase Ec:6.3.2.5
   D-4-Phosphopantothenate + CTP + L-cysteine => N-((R)-4-Phosphopantothenoyl)-L-cysteine + CMP + H+ + Diphosphate  (cytoplasm)
   Genes: FF32_RS08490

Genes: FF32_RS16610, FF32_RS15550, FF32_RS02935, FF32_RS07805, FF32_RS07800, FF32_RS06915, FF32_RS08490, FF32_RS02645

Subsystem: CoA synthesis